9823 (GEMsforTrophicLevels): Blood group biosynthesis
Organism: Sus scrofa
35 reactions and 12 genes.

- LacCer pool + UDP-N-acetylglucosamine → H+ + lc3Cer + UDP in the Golgi apparatus. HMR_8275 (EC 2.4.1.206), encoded by B3GNT5.
- lc3Cer + UDP-galactose → H+ + lc4Cer + UDP in the Golgi apparatus. HMR_8276 (EC 2.4.1.-), encoded by B3GALT5.
- GDP-L-fucose + lc4Cer → GDP + H+ + type I H glycolipid in the Golgi apparatus. HMR_8262 (EC 2.4.1.69), encoded by FUT2 or FUT1.
- CMP-N-acetylneuraminate + lc4Cer → acngalacglcgalgluside heparan sulfate + CMP + H+ in the Golgi apparatus. HMR_8318 (EC 2.4.99.6), encoded by ST3GAL4 or ST3GAL3.
- lc3Cer + UDP-galactose → H+ + lactoneotetraosylceramide + UDP in the Golgi apparatus. HMR_8277 (EC 2.4.1.-), encoded by B3GNT3.
- lactoneotetraosylceramide + UDP-N-acetylglucosamine → H+ + nLc5Cer + UDP in the Golgi apparatus. HMR_8278 (EC 2.4.1.-), encoded by B3GNT2.
- nLc5Cer [Golgi apparatus] + UDP-galactose [Golgi apparatus] → H+ [Golgi apparatus] + nLc6Cer [cytosol] + UDP [Golgi apparatus]. HMR_8279 (EC 2.4.1.-), encoded by B3GNT3.
- nLc5Cer + UDP-galactose → H+ + nLc6Cer + UDP in the Golgi apparatus. UDP-GlcNac:Betagal Beta-1, 3-N-Acetylglucosaminyltransferase 3, Golgi Apparatus, encoded by B3GNT3. PMID 10072769.
- GDP-L-fucose + nLc6Cer → GDP + H+ + VI2Fuc-nLc6 in the Golgi apparatus. HMR_8291 (EC 2.4.1.69), encoded by FUT2 or FUT1.
- GDP-L-fucose + VI2Fuc-nLc6 → fucfucgalacglcgal14acglcgalgluside heparan sulfate + GDP + H+ in the Golgi apparatus. HMR_8330 (EC 2.4.1.-), encoded by FUT9.
- fucfucgalacglcgal14acglcgalgluside heparan sulfate + GDP-L-fucose → fucfucfucgalacglcgal14acglcgalgluside heparan sulfate + GDP + H+ in the Golgi apparatus. HMR_8331 (EC 2.4.1.-), encoded by FUT9.
- nLc6Cer + UDP-N-acetylglucosamine → H+ + nLc7Cer + UDP in the Golgi apparatus. HMR_8305, encoded by B3GNT2.
- nLc7Cer + UDP-galactose → H+ + nLc8Cer + UDP in the Golgi apparatus. HMR_8306 (EC 2.4.1.-), encoded by B3GNT3.
- GDP-L-fucose + nLc8Cer → fucgalacglc13galacglcgal14acglcgalgluside heparan sulfate + GDP + H+ in the Golgi apparatus. HMR_8307 (EC 2.4.1.-), encoded by FUT9.
- fucgalacglc13galacglcgal14acglcgalgluside heparan sulfate + GDP-L-fucose → fucfucgalacglc13galacglcgal14acglcgalgluside heparan sulfate + GDP + H+ in the Golgi apparatus. HMR_8308 (EC 2.4.1.-), encoded by FUT9.
- fucfucgalacglc13galacglcgal14acglcgalgluside heparan sulfate + GDP-L-fucose → fucfucfucgalacglc13galacglcgal14acglcgalgluside heparan sulfate + GDP + H+ in the Golgi apparatus. HMR_8309 (EC 2.4.1.-), encoded by FUT9.
- nLc6Cer + UDP-N-acetylglucosamine → G00077 + H+ + UDP in the Golgi apparatus. HMR_8316 (EC 2.4.1.150), encoded by LOC100152566.
- G00077 [Golgi apparatus] + UDP-galactose [Golgi apparatus] → H+ [cytosol] + iso-nLc8Cer [cytosol] + UDP [Golgi apparatus]. HMR_8317 (EC 2.4.1.-), encoded by B3GNT3.
- G00077 + UDP-galactose → H+ + UDP + I-Antigen in the Golgi apparatus. UDP-GlcNac:Betagal Beta-1, 3-N-Acetylglucosaminyltransferase 3, Golgi Apparatus, encoded by B3GNT3. PMID 10072769.
- 2 GDP-L-fucose + I-Antigen → fucfucgalacglcgalacglcgal14acglcgalgluside heparan sulfate + 2 GDP + 2 H+ in the Golgi apparatus. Galactoside 2-Alpha-L-Fucosyltransferase 1 (EC 2.4.1.69), encoded by FUT1. PMID 2118655.
- GDP-L-fucose + nLc6Cer → GDP + H+ + V3Fuc-nLc6Cer in the Golgi apparatus. HMR_8332 (EC 2.4.1.-), encoded by FUT9.
- GDP-L-fucose + V3Fuc-nLc6Cer → fucfuc132galacglcgal14acglcgalgluside heparan sulfate + GDP + H+ in the Golgi apparatus. HMR_8333 (EC 2.4.1.-), encoded by FUT9.
- GDP-L-fucose + nLc6Cer → GDP + H+ + III3Fuc-nLc6Cer in the Golgi apparatus. HMR_8334 (EC 2.4.1.-), encoded by FUT9.
- CMP-N-acetylneuraminate + nLc6Cer → CMP + H+ + VI3NeuAc-nLc6Cer in the Golgi apparatus. HMR_8337 (EC 2.4.99.10), encoded by ST3GAL6.
- GDP-L-fucose + lactoneotetraosylceramide → GDP + H+ + type II H glycolipid in the Golgi apparatus. HMR_8280 (EC 2.4.1.69), encoded by FUT2 or FUT1.
- GDP-L-fucose + type II H glycolipid → GDP + glycolipid + H+ in the Golgi apparatus. HMR 8287 (EC 2.4.1.-), encoded by FUT9.
- GDP-L-fucose + type II H glycolipid → GDP + H+ + Ley Glycolipid in the Golgi apparatus. Alpha- (1, 3)-Fucosyltransferase (EC 2.4.1.152), encoded by FUT9. PMID 10386598.
- GDP-L-fucose + lactoneotetraosylceramide → GDP + H+ + lacto-N-fucopentaosyl-III-ceramide in the Golgi apparatus. HMR_8322 (EC 2.4.1.-), encoded by FUT9.
- CMP-N-acetylneuraminate + lactoneotetraosylceramide → CMP + H+ + sialyl-3-paragloboside in the Golgi apparatus. HMR_8325 (EC 2.4.99.10), encoded by ST3GAL6.
- GDP-L-fucose + sialyl-3-paragloboside → GDP + H+ + IV3NeuAc,III3Fuc-nLc4Cer in the Golgi apparatus. HMR_8326 (EC 2.4.1.-), encoded by FUT9.
- CMP-N-acetylneuraminate + sialyl-3-paragloboside → 3,8-LD1 + CMP + H+ in the Golgi apparatus. HMR_8327 (EC 2.4.99.-), encoded by ST8SIA5.
- acgalfuc12gal14acglcgalgluside heparan sulfate + UDP-galactose → galacgalfuc12gal14acglcgalgluside heparan sulfate + H+ + UDP in the Golgi apparatus. HMR_8285 (EC 2.4.1.-), encoded by B3GNT3.
- galacgalfuc12gal14acglcgalgluside heparan sulfate + GDP-L-fucose → GDP + H+ + type III H glycolipid in the Golgi apparatus. HMR_8286 (EC 2.4.1.69), encoded by FUT2 or FUT1.
- acgalfucgalacglcgal14acglcgalgluside heparan sulfate + UDP-galactose → galacgalfucgalacglcgal14acglcgalgluside heparan sulfate + H+ + UDP in the Golgi apparatus. HMR_8293 (EC 2.4.1.-), encoded by B3GNT3.
- galacgalfucgalacglcgal14acglcgalgluside heparan sulfate + GDP-L-fucose → fucgalacgalfucgalacglcgal14acglcgalgluside heparan sulfate + GDP + H+ in the Golgi apparatus. HMR_8294 (EC 2.4.1.69), encoded by FUT2 or FUT1.